# SNARE interactions in vesicular transport - Drosophila miranda
KEGG pathway dmn04130
Organism: Drosophila miranda (Eukaryotes > Animals > Insects > Diptera)
The steps and any description are KEGG's general ones. This genome's genes are matched to them by orthology.
Class: Genetic Information Processing > Folding, sorting and degradation

Interactions and regulation (reference wiring, genes placed by orthology)
- 108153019 [VAMP2]/108159926 [VAMP2]/117185755 [VAMP2] activates Syx1A.
- Ykt6 activates the complex of Vti1a/Vti1b + 108151670 [STX8] + Syx7.
- Bet1 activates the complex of Sec22 + Membrin + Syx5.
- Sec22 activates the complex of Sec20 + Use1 + Syx18.

Genes
- Syx1A (108154913): syntaxin-1A [K04560]
- Syx7 (108153269): syntaxin-7 [K08488]
- Syx16 (108153110): syntaxin-16 [K08489]
- Syx5 (108161890): syntaxin-5 [K08490]
- Syx17 (108153165): syntaxin-17 [K08491]
- Syx18 (108154107): syntaxin-18 [K08492]
- Vti1a (108152282): vesicle transport through interaction with t-SNAREs homolog 1A [K08493]
- Vti1b (108155575): vesicle transport through interaction with t-SNAREs homolog 1B [K08493]
- Gos28 (108154990): Golgi SNAP receptor complex member 1 [K08495]
- Membrin (108151478): probable Golgi SNAP receptor complex member 2 [K08496]
- Sec20 (108157222): vesicle transport protein SEC20 [K08497]
- 108159676: syntaxin-10 [K08498]
- 117193639: syntaxin-6-like [K08498]
- 108151670: syntaxin-8 [K08501]
- Bet1 (108151966): BET1 homolog [K08504]
- Use1 (108152031): vesicle transport protein USE1 isoform X1 [K08507]
- 108159432: synaptosomal-associated protein 29 [K08509]
- 108153019: vesicle-associated membrane protein 2 isoform X1 [K13504]
- 108159926: synaptobrevin isoform X1 [K13504]
- 117185755: synaptobrevin-like isoform X2 [K13504]
- 108158496: vesicle-associated membrane protein 7 [K08515]
- 117188056: vesicle-associated membrane protein 7-like [K08515]
- Ykt6 (108156031): synaptobrevin homolog YKT6 [K08516]
- Sec22 (108151731): vesicle-trafficking protein SEC22b-B [K08517]
